# Glycolysis / Gluconeogenesis - Halorarum salinum
KEGG pathway halu00010
Organism: Halorarum salinum (Prokaryotes > Archaea > Methanobacteriota > Halorarum)
Genes are placed on KEGG's reference pathway by orthology. The organism may not use every step.
Only part of this genome's gene assignments is listed here.
Class: Metabolism > Carbohydrate metabolism

Glycolysis is the process of converting glucose into pyruvate and generating small amounts of ATP (energy) and NADH (reducing power). It is a central pathway that produces important precursor metabolites: six-carbon compounds of glucose-6P and fructose-6P and three-carbon compounds of glycerone-P, glyceraldehyde-3P, glycerate-3P, phosphoenolpyruvate, and pyruvate. Acetyl-CoA, another important precursor metabolite, is produced by oxidative decarboxylation of pyruvate. When the enzyme genes of this pathway are examined in completely sequenced genomes, the reaction steps of three-carbon compounds from glycerone-P to pyruvate form a conserved core module, which is found in almost all organisms and which sometimes contains operon structures in bacterial genomes. Gluconeogenesis is a synthesis pathway of glucose from noncarbohydrate precursors. It is essentially a reversal of glycolysis with minor variations of alternative paths.

Glycolysis (Embden-Meyerhof pathway), glucose => pyruvate (module M00001, complete in this genome):
1) alpha-D-Glucose => alpha-D-Glucose 6-phosphate. ATP + alpha-D-Glucose <=> ADP + alpha-D-Glucose 6-phosphate (R01786, EC 2.7.1.2). Catalysed by glucokinase: HUG12_19620. Alternatively: alpha-D-Glucose + ADP <=> alpha-D-Glucose 6-phosphate + AMP (R09085, EC 2.7.1.147). Catalysed by ADP-dependent phosphofructokinase/glucokinase: HUG12_09055.
2) alpha-D-Glucose 6-phosphate <=> D-Fructose 6-phosphate (R13199, EC 5.3.1.9). Catalysed by glucose-6-phosphate isomerase: HUG12_05965.
3) D-Fructose 6-phosphate => D-Fructose 1,6-bisphosphate. ADP + D-Fructose 6-phosphate <=> AMP + D-Fructose 1,6-bisphosphate (R05805, EC 2.7.1.146). Catalysed by ADP-dependent phosphofructokinase/glucokinase: HUG12_09055.
4) D-Fructose 1,6-bisphosphate <=> Glycerone phosphate + D-Glyceraldehyde 3-phosphate (R01068, EC 4.1.2.13). Catalysed by fructose-bisphosphate aldolase, class I: HUG12_08715; fructose-bisphosphate aldolase / 2-amino-3,7-dideoxy-D-threo-hept-6-ulosonate synthase: HUG12_16500.
5) Glycerone phosphate <=> D-Glyceraldehyde 3-phosphate. D-Glyceraldehyde 3-phosphate <=> Glycerone phosphate (R01015, EC 5.3.1.1). Catalysed by triosephosphate isomerase (TIM): tpiA (HUG12_11060).
6) D-Glyceraldehyde 3-phosphate <=> 3-Phospho-D-glyceroyl phosphate. D-Glyceraldehyde 3-phosphate + Orthophosphate + NAD+ <=> 3-Phospho-D-glyceroyl phosphate + NADH + H+ (R01061, EC 1.2.1.12, 1.2.1.59). Catalysed by glyceraldehyde 3-phosphate dehydrogenase (phosphorylating): gap (HUG12_18735); glyceraldehyde-3-phosphate dehydrogenase (NAD(P)+) (phosphorylating): HUG12_17725. Alternatively: D-Glyceraldehyde 3-phosphate + Orthophosphate + NADP+ <=> 3-Phospho-D-glyceroyl phosphate + NADPH + H+ (R01063, EC 1.2.1.59). Catalysed by glyceraldehyde-3-phosphate dehydrogenase (NAD(P)+) (phosphorylating): HUG12_17725.
7) 3-Phospho-D-glyceroyl phosphate <=> 3-Phospho-D-glycerate. Reaction R01512.
8) 3-Phospho-D-glycerate <=> 2-Phospho-D-glycerate. 2-Phospho-D-glycerate <=> 3-Phospho-D-glycerate (R01518, EC 5.4.2.11, 5.4.2.12). Catalysed by 2,3-bisphosphoglycerate-independent phosphoglycerate mutase: HUG12_16405; 2,3-bisphosphoglycerate-dependent phosphoglycerate mutase: HUG12_03480; 2,3-bisphosphoglycerate-independent phosphoglycerate mutase: HUG12_17545.
9) 2-Phospho-D-glycerate <=> Phosphoenolpyruvate. 2-Phospho-D-glycerate <=> Phosphoenolpyruvate + H2O (R00658, EC 4.2.1.11). Catalysed by enolase 1/2/3: eno (HUG12_08250), eno (HUG12_12475).
10) Phosphoenolpyruvate => Pyruvate. ATP + Pyruvate <=> ADP + Phosphoenolpyruvate (R00200, EC 2.7.1.40). Catalysed by pyruvate kinase: pyk (HUG12_16430).

Gluconeogenesis, oxaloacetate => fructose-6P (module M00003, complete in this genome):
1) Oxaloacetate => Phosphoenolpyruvate. ATP + Oxaloacetate <=> ADP + Phosphoenolpyruvate + CO2 (R00341, EC 4.1.1.49). Catalysed by phosphoenolpyruvate carboxykinase (ATP): HUG12_12930.
2) Phosphoenolpyruvate <=> 2-Phospho-D-glycerate. Reaction R00658 (eno), as in step 9 of module M00001.
3) 2-Phospho-D-glycerate <=> 3-Phospho-D-glycerate. Reaction R01518 (HUG12_16405, HUG12_03480, HUG12_17545), as in step 8 of module M00001.
4) 3-Phospho-D-glycerate <=> 3-Phospho-D-glyceroyl phosphate. Reaction R01512.
5) 3-Phospho-D-glyceroyl phosphate <=> D-Glyceraldehyde 3-phosphate. Reaction R01061 (gap, HUG12_17725), as in step 6 of module M00001. Alternatively: Reaction R01063 (HUG12_17725), as in step 6 of module M00001.
6) D-Glyceraldehyde 3-phosphate <=> Glycerone phosphate. Reaction R01015 (tpiA), as in step 5 of module M00001.
7) Glycerone phosphate + D-Glyceraldehyde 3-phosphate <=> D-Fructose 1,6-bisphosphate. Reaction R01068 (HUG12_08715, HUG12_16500), as in step 4 of module M00001.
8) D-Fructose 1,6-bisphosphate => D-Fructose 6-phosphate. D-Fructose 1,6-bisphosphate + H2O <=> D-Fructose 6-phosphate + Orthophosphate (R00762, EC 3.1.3.11). Catalysed by fructose-1,6-bisphosphatase I: HUG12_08710.

Pyruvate oxidation, pyruvate => acetyl-CoA (module M00307, complete in this genome):
1) Pyruvate + Thiamin diphosphate => 2-(alpha-Hydroxyethyl)thiamine diphosphate. Pyruvate + Thiamin diphosphate <=> 2-(alpha-Hydroxyethyl)thiamine diphosphate + CO2 (R00014, EC 1.2.4.1). Catalysed by pyruvate dehydrogenase E1 component subunit alpha: pdhA (HUG12_03945), pdhA (HUG12_18305); pyruvate dehydrogenase E1 component subunit beta: HUG12_03950.
2) 2-(alpha-Hydroxyethyl)thiamine diphosphate + Enzyme N6-(lipoyl)lysine <=> [Dihydrolipoyllysine-residue acetyltransferase] S-acetyldihydrolipoyllysine + Thiamin diphosphate (R03270, EC 1.2.4.1). Catalysed by pyruvate dehydrogenase E1 component subunit alpha: pdhA; pyruvate dehydrogenase E1 component subunit beta: HUG12_03950.
3) [Dihydrolipoyllysine-residue acetyltransferase] S-acetyldihydrolipoyllysine <=> Acetyl-CoA + Enzyme N6-(dihydrolipoyl)lysine. Acetyl-CoA + Enzyme N6-(dihydrolipoyl)lysine <=> CoA + [Dihydrolipoyllysine-residue acetyltransferase] S-acetyldihydrolipoyllysine (R02569, EC 2.3.1.12). Catalysed by pyruvate dehydrogenase E2 component (dihydrolipoyllysine-residue acetyltransferase): HUG12_00350, HUG12_03955.
Alternative to steps 1-3: Pyruvate => Acetyl-CoA. Pyruvate + CoA + NAD+ <=> Acetyl-CoA + CO2 + NADH + H+ (R00209, EC 1.2.1.104). Catalysed by pyruvate dehydrogenase E1 component subunit alpha: pdhA; pyruvate dehydrogenase E1 component subunit beta: HUG12_03950; dihydrolipoyl dehydrogenase: lpdA (HUG12_03415); pyruvate dehydrogenase E2 component (dihydrolipoyllysine-residue acetyltransferase): HUG12_00350, HUG12_03955. Alternatively: 2 Reduced ferredoxin + Acetyl-CoA + CO2 + 2 H+ <=> 2 Oxidized ferredoxin + Pyruvate + CoA (R01196, EC 1.2.7.1, 1.2.7.11). Catalysed by pyruvate ferredoxin oxidoreductase alpha subunit: HUG12_11140; pyruvate ferredoxin oxidoreductase beta subunit: HUG12_11135; 2-oxoglutarate/2-oxoacid ferredoxin oxidoreductase subunit alpha: HUG12_18190; 2-oxoglutarate/2-oxoacid ferredoxin oxidoreductase subunit beta: HUG12_18185.
4) Enzyme N6-(dihydrolipoyl)lysine <=> Enzyme N6-(lipoyl)lysine. Enzyme N6-(dihydrolipoyl)lysine + NAD+ <=> Enzyme N6-(lipoyl)lysine + NADH + H+ (R07618, EC 1.8.1.4). Catalysed by dihydrolipoyl dehydrogenase: lpdA.

Further reactions:
beta-D-Glucose => beta-D-Glucose 6-phosphate. ATP + beta-D-Glucose <=> ADP + beta-D-Glucose 6-phosphate (R01600, EC 2.7.1.2). Catalysed by glucokinase: HUG12_19620.
beta-D-Glucose <=> beta-D-Glucose 6-phosphate. beta-D-Glucose + ADP <=> beta-D-Glucose 6-phosphate + AMP (R09086, EC 2.7.1.147). Catalysed by ADP-dependent phosphofructokinase/glucokinase: HUG12_09055.
alpha-D-Glucose 6-phosphate <=> beta-D-Glucose 6-phosphate (R02739, EC 5.3.1.9). Catalysed by glucose-6-phosphate isomerase: HUG12_05965.
alpha-D-Glucose 6-phosphate <=> beta-D-Fructose 6-phosphate (R02740, EC 5.3.1.9). Catalysed by glucose-6-phosphate isomerase: HUG12_05965.
Pyruvate <=> Phosphoenolpyruvate. ATP + Pyruvate + H2O <=> AMP + Phosphoenolpyruvate + Orthophosphate (R00199, EC 2.7.9.2). Catalysed by pyruvate, water dikinase: ppsA (HUG12_09050), ppsA (HUG12_15065).
Acetyl-CoA => Acetate. ATP + Acetate + CoA <=> ADP + Acetyl-CoA + Orthophosphate (R00229, EC 6.2.1.13). Catalysed by acetate---CoA ligase (ADP-forming) subunit alpha: HUG12_20470; acetate---CoA ligase (ADP-forming) subunit beta: HUG12_20465; acetate---CoA ligase (ADP-forming): HUG12_09000.
Acetate => Acetyl-CoA. ATP + Acetate + CoA <=> AMP + Diphosphate + Acetyl-CoA (R00235, EC 6.2.1.1). Catalysed by acetyl-CoA synthetase: acs (HUG12_01845), HUG12_07760, HUG12_11680.
Acetaldehyde <=> Acetate. Acetaldehyde + NAD+ + H2O <=> Acetate + NADH + H+ (R00710, EC 1.2.1.3). Catalysed by aldehyde dehydrogenase (NAD+): HUG12_00550, HUG12_08075, HUG12_18215, HUG12_20435.
Ethanol <=> Acetaldehyde. Ethanol + NAD+ <=> Acetaldehyde + NADH + H+ (R00754, EC 1.1.1.1). Catalysed by alcohol dehydrogenase: HUG12_15200, HUG12_15335.
D-Glucose 1-phosphate <=> alpha-D-Glucose 6-phosphate (R00959, EC 5.4.2.2). Catalysed by phosphomannomutase / phosphoglucomutase: glmM (HUG12_03405).

Modules complete in this genome:
Glycolysis, core module involving three-carbon compounds (M00002)
Gluconeogenesis, oxaloacetate => fructose-6P (M00003)
Glycolysis (Embden-Meyerhof pathway), glucose => pyruvate (M00001)
Pyruvate oxidation, pyruvate => acetyl-CoA (M00307)
